# Inositol phosphate metabolism - Corynebacterium halotolerans
KEGG pathway chn00562
Organism: Corynebacterium halotolerans (Prokaryotes > Bacteria > Actinomycetota > Corynebacterium)
The steps and any description are KEGG's general ones. This genome's genes are matched to them by orthology.
Class: Metabolism > Carbohydrate metabolism

[Reactions]
  1D-myo-Inositol 3-phosphate => myo-Inositol. 1D-myo-Inositol 3-phosphate + H2O <=> myo-Inositol + Orthophosphate (R01187, EC 3.1.3.25). Catalysed by myo-inositol-1(or 4)-monophosphatase: A605_08235, A605_09165.
  Inositol 1-phosphate => myo-Inositol. Inositol 1-phosphate + H2O <=> myo-Inositol + Orthophosphate (R01185, EC 3.1.3.25). Catalysed by myo-inositol-1(or 4)-monophosphatase: A605_08235, A605_09165.
  3-Oxopropanoate => Acetyl-CoA. 3-Oxopropanoate + CoA + NAD+ <=> Acetyl-CoA + CO2 + NADH + H+ (R00705, EC 1.2.1.18, 1.2.1.27). Catalysed by malonate-semialdehyde dehydrogenase (acetylating) / methylmalonate-semialdehyde dehydrogenase: A605_01215.
  3-Oxopropanoate => Acetyl-CoA. 3-Oxopropanoate + CoA + NADP+ <=> Acetyl-CoA + CO2 + NADPH + H+ (R00706, EC 1.2.1.18). Catalysed by malonate-semialdehyde dehydrogenase (acetylating) / methylmalonate-semialdehyde dehydrogenase: A605_01215.
  Glycerone phosphate => D-Glyceraldehyde 3-phosphate. D-Glyceraldehyde 3-phosphate <=> Glycerone phosphate (R01015, EC 5.3.1.1). Catalysed by triosephosphate isomerase (TIM): tpiA (A605_07665).
  1D-myo-Inositol 3-phosphate => 1-Phosphatidyl-1D-myo-inositol 3-phosphate. 1D-myo-Inositol 3-phosphate + CDP-diacylglycerol <=> 1-Phosphatidyl-1D-myo-inositol 3-phosphate + CMP (R13328, EC 2.7.8.-). Catalysed by phosphatidylinositol phosphate synthase: A605_08140.
  myo-Inositol 4-phosphate => myo-Inositol. myo-Inositol 4-phosphate + H2O <=> myo-Inositol + Orthophosphate (R01186, EC 3.1.3.25). Catalysed by myo-inositol-1(or 4)-monophosphatase: A605_08235, A605_09165.
  D-Glucose 6-phosphate <=> 1D-myo-Inositol 3-phosphate (R07324, EC 5.5.1.4). Catalysed by myo-inositol-1-phosphate synthase: A605_13495.

[Compounds on the reference map, across all species]
Acetyl-CoA; D-Glucose 6-phosphate; Glycerone phosphate; D-Glyceraldehyde 3-phosphate; myo-Inositol; D-Glucuronate; 3-Oxopropanoate; D-Tagaturonate; 1,2-Diacyl-sn-glycerol; 2,4,6/3,5-Pentahydroxycyclohexanone; Inositol 1-phosphate; 1-Phosphatidyl-D-myo-inositol; Phytic acid; 1D-myo-Inositol 1,4-bisphosphate; 1D-myo-Inositol 1,3,4-trisphosphate; D-myo-Inositol 1,4,5-trisphosphate; 1D-myo-Inositol 1,3,4,5-tetrakisphosphate; 1-Phosphatidyl-1D-myo-inositol 4-phosphate; 1D-myo-Inositol 1,3,4,5,6-pentakisphosphate; myo-Inositol 4-phosphate; D-Bornesitol; L-Bornesitol; 1D-myo-Inositol 3-phosphate; D-myo-Inositol 1,3-bisphosphate; D-myo-Inositol 3,4-bisphosphate; 3D-3,5/4-Trihydroxycyclohexane-1,2-dione; 1D-myo-Inositol 1,3,4,6-tetrakisphosphate; 1D-myo-Inositol 3,4,5,6-tetrakisphosphate; 1-Phosphatidyl-1D-myo-inositol 3-phosphate; D-myo-Inositol 1,2,4,5,6-pentakisphosphate; Inositol 1,2,3,5,6-pentakisphosphate; 1-Phosphatidyl-D-myo-inositol 4,5-bisphosphate; Phosphatidylinositol-3,4,5-trisphosphate; scyllo-Inositol; 2-Deoxy-5-keto-D-gluconic acid; 2-Deoxy-5-keto-D-gluconic acid 6-phosphate; 1-Phosphatidyl-1D-myo-inositol 3,4-bisphosphate; 1D-myo-Inositol 1,4,5,6-tetrakisphosphate; 1-Phosphatidyl-1D-myo-inositol 3,5-bisphosphate; 1-Phosphatidyl-1D-myo-inositol 5-phosphate; 5-Deoxy-D-glucuronate; CDP-1L-myo-inositol; Bis(1L-myo-inositol)-3,1'-phosphate 1-phosphate; 1D-chiro-Inositol; 1-Keto-D-chiro-inositol; 3-Dehydro-scyllo-inosose; 5-Dehydro-L-gluconate

[Related pathways]
  Glycolysis / Gluconeogenesis; Citrate cycle (TCA cycle); Pentose and glucuronate interconversions; Glycerophospholipid metabolism
